Organism: Anthoceros agrestis
Source: MapMan bin assignment (PLAZA 5.0)

Genes assigned to this bin (4):
AagrBONN_evm.TU.Sc2ySwM_228.5005, AagrBONN_evm.TU.Sc2ySwM_228.4998, AagrBONN_evm.TU.Sc2ySwM_368.1680, AagrBONN_evm.TU.Sc2ySwM_228.5001

MapMan bin: Chromatin organisation > post-translational histone modification > histone lysine methylation > JmjC group histone demethylase activities > histone demethylase (JMJD6)
Identifier: 12.3.3.8.3
Parent bin: Chromatin organisation > post-translational histone modification > histone lysine methylation > JmjC group histone demethylase activities
